A KEGG organism pathway
Organism: Vibrio europaeus (Prokaryotes > Bacteria > other Gammaproteobacteria > Vibrio)
Genes are placed on KEGG's reference pathway by orthology. The organism may not use every step.

Reaction sequence 1
1. Phosphoenolpyruvate + CO2 => Oxaloacetate. Orthophosphate + Oxaloacetate <=> H2O + Phosphoenolpyruvate + CO2 (R00345, EC 4.1.1.31). Catalysed by phosphoenolpyruvate carboxylase: ppc (IXK98_22960).
2. Oxaloacetate => (S)-Malate. (S)-Malate + NAD+ <=> Oxaloacetate + NADH + H+ (R00342, EC 1.1.1.37). Catalysed by malate dehydrogenase: mdh (IXK98_22050).

Reaction sequence 2 (genes listed for only part of it)
1. CO2 + D-Ribulose 1,5-bisphosphate => 3-Phospho-D-glycerate. Reaction R00024. No gene is listed for this step.
2. 3-Phospho-D-glycerate => 3-Phospho-D-glyceroyl phosphate. ATP + 3-Phospho-D-glycerate <=> ADP + 3-Phospho-D-glyceroyl phosphate (R01512, EC 2.7.2.3). Catalysed by phosphoglycerate kinase: IXK98_10480.
3. 3-Phospho-D-glyceroyl phosphate => D-Glyceraldehyde 3-phosphate. D-Glyceraldehyde 3-phosphate + Orthophosphate + NAD+ <=> 3-Phospho-D-glyceroyl phosphate + NADH + H+ (R01061, EC 1.2.1.12). Catalysed by glyceraldehyde 3-phosphate dehydrogenase (phosphorylating): IXK98_06070, gap (IXK98_13510).
4. D-Glyceraldehyde 3-phosphate <=> Glycerone phosphate (R01015, EC 5.3.1.1). Catalysed by triosephosphate isomerase (TIM): tpiA (IXK98_22770).
5. D-Glyceraldehyde 3-phosphate + Glycerone phosphate => D-Fructose 1,6-bisphosphate. D-Fructose 1,6-bisphosphate <=> Glycerone phosphate + D-Glyceraldehyde 3-phosphate (R01068, EC 4.1.2.13). Catalysed by fructose-bisphosphate aldolase, class II: fbaA (IXK98_10485).
6. D-Fructose 1,6-bisphosphate => D-Fructose 6-phosphate. D-Fructose 1,6-bisphosphate + H2O <=> D-Fructose 6-phosphate + Orthophosphate (R00762, EC 3.1.3.11). Catalysed by fructose-1,6-bisphosphatase II: glpX (IXK98_05155), glpX (IXK98_23080); fructose-1,6-bisphosphatase I: fbp (IXK98_22290).
7. D-Fructose 6-phosphate + D-Glyceraldehyde 3-phosphate <=> D-Erythrose 4-phosphate + D-Xylulose 5-phosphate (R01067, EC 2.2.1.1). Catalysed by transketolase: tkt (IXK98_00515), tkt (IXK98_04740), tkt (IXK98_10465).
8. D-Erythrose 4-phosphate + Glycerone phosphate => Sedoheptulose 1,7-bisphosphate. Sedoheptulose 1,7-bisphosphate <=> Glycerone phosphate + D-Erythrose 4-phosphate (R01829, EC 4.1.2.13). Catalysed by fructose-bisphosphate aldolase, class II: fbaA.
9. From the product of step 7: D-Erythrose 4-phosphate + D-Fructose 6-phosphate => Sedoheptulose 7-phosphate + D-Glyceraldehyde 3-phosphate. Sedoheptulose 7-phosphate + D-Glyceraldehyde 3-phosphate <=> D-Erythrose 4-phosphate + D-Fructose 6-phosphate (R08575, EC 2.2.1.2). Catalysed by transaldolase: tal (IXK98_00510), tal (IXK98_04735).
10. From the product of step 8: Sedoheptulose 1,7-bisphosphate => Sedoheptulose 7-phosphate. Reaction R01845. No gene is listed for this step.
11. Sedoheptulose 7-phosphate + D-Glyceraldehyde 3-phosphate <=> D-Ribose 5-phosphate + D-Xylulose 5-phosphate (R01641, EC 2.2.1.1). Catalysed by transketolase: tkt.
12. D-Ribose 5-phosphate <=> D-Ribulose 5-phosphate (R01056, EC 5.3.1.6). Catalysed by ribose 5-phosphate isomerase A: rpiA (IXK98_04745), rpiA (IXK98_21660); ribose 5-phosphate isomerase B: rpiB (IXK98_05160).
13. From the product of step 11: D-Xylulose 5-phosphate => D-Ribulose 5-phosphate. D-Ribulose 5-phosphate <=> D-Xylulose 5-phosphate (R01529, EC 5.1.3.1). Catalysed by ribulose-phosphate 3-epimerase: IXK98_04720, IXK98_22860.
14. D-Ribulose 5-phosphate => D-Ribulose 1,5-bisphosphate. ATP + D-Ribulose 5-phosphate <=> ADP + D-Ribulose 1,5-bisphosphate (R01523, EC 2.7.1.19). Catalysed by phosphoribulokinase: IXK98_09760.

Further reactions
Oxaloacetate => Phosphoenolpyruvate. ATP + Oxaloacetate <=> ADP + Phosphoenolpyruvate + CO2 (R00341, EC 4.1.1.49). Catalysed by phosphoenolpyruvate carboxykinase (ATP): pckA (IXK98_09040).
(S)-Malate <=> Pyruvate + CO2. (S)-Malate + NADP+ <=> Pyruvate + CO2 + NADPH + H+ (R00216, EC 1.1.1.40). Catalysed by malate dehydrogenase (oxaloacetate-decarboxylating)(NADP+): IXK98_23050.

Compounds on the reference map, across all species
H2O; CO2; Pyruvate; Oxaloacetate; L-Alanine; L-Aspartate; Phosphoenolpyruvate; D-Fructose 6-phosphate; Glycerone phosphate; D-Ribose 5-phosphate; D-Glyceraldehyde 3-phosphate; (S)-Malate; 3-Phospho-D-glycerate; D-Ribulose 5-phosphate; D-Xylulose 5-phosphate; 3-Phospho-D-glyceroyl phosphate; D-Erythrose 4-phosphate; D-Fructose 1,6-bisphosphate; Sedoheptulose 1,7-bisphosphate; D-Ribulose 1,5-bisphosphate; Sedoheptulose 7-phosphate

Name of this pathway: Carbon fixation in photosynthetic organisms - Vibrio europaeus
KEGG pathway veu00710
Class: Metabolism > Energy metabolism

Modules complete in this genome
CAM (Crassulacean acid metabolism), dark (M00168)

Related pathways
Glycolysis / Gluconeogenesis; Phenylalanine, tyrosine and tryptophan biosynthesis; Glyoxylate and dicarboxylate metabolism; Other carbon fixation pathways
